Organism: Micromonospora haikouensis. Proteins placed by automatic annotation (unreviewed entries).

Sub-pathway: dUMP from dCTP
Step 1 of 1: dCTP deaminase (dUMP-forming) (EC 3.5.4.30). Genes: dcd (TK50_01945, A0A0D0VUP1)
  dCTP + 2 H2O = dUMP + NH4(+) + diphosphate [RHEA:19205]

Sub-pathway: dUMP from dCTP (dUTP route)
Step 2 of 2: dUTP diphosphatase (EC 3.6.1.23). Genes: dut (TK50_10160, A0A0D0X8D2)
  dUTP + H2O = dUMP + diphosphate + H(+) [RHEA:10248]

Pathway: dUMP biosynthesis (pyrimidine metabolism) in Micromonospora haikouensis.
